Lipoprotein biosynthesis (N-acyl transfer) in Roseospira goensis

Class: Protein modification. Proteins placed by automatic annotation (unreviewed entries).

Member: apolipoprotein N-acyltransferase (EC 2.3.1.269). Genes: lnt (GGD88_000066, A0A7W6RW81)
  N-terminal S-1,2-diacyl-sn-glyceryl-L-cysteinyl-[lipoprotein] + a glycerophospholipid = N-acyl-S-1,2-diacyl-sn-glyceryl-L-cysteinyl-[lipoprotein] + a 2-acyl-sn-glycero-3-phospholipid + H(+) [RHEA:48228]
